LPS lipid A biosynthesis in Pseudaquabacterium pictum

Class: Bacterial outer membrane biogenesis. Proteins placed by automatic annotation (unreviewed entries).

Member: glucosamine-1-phosphate N-acetyltransferase (EC 2.3.1.157); UDP-N-acetylglucosamine diphosphorylase (EC 2.7.7.23). Genes: glmU (AQPW35_30330, A0A480AUX1)
  alpha-D-glucosamine 1-phosphate + acetyl-CoA = N-acetyl-alpha-D-glucosamine 1-phosphate + CoA + H(+) [RHEA:13725]
  N-acetyl-alpha-D-glucosamine 1-phosphate + UTP + H(+) = UDP-N-acetyl-alpha-D-glucosamine + diphosphate [RHEA:13509]
Member: UDP-3-O-(3-hydroxymyristoyl)glucosamine N-acyltransferase (EC 2.3.1.191). Genes: lpxD (AQPW35_13700, A0A480AKQ0)
  a UDP-3-O-[(3R)-3-hydroxyacyl]-alpha-D-glucosamine + a (3R)-hydroxyacyl-[ACP] = a UDP-2-N,3-O-bis[(3R)-3-hydroxyacyl]-alpha-D-glucosamine + holo-[ACP] + H(+) [RHEA:53836]
Member: lipid-A-disaccharide synthase (EC 2.4.1.182). Genes: lpxB (AQPW35_13670, A0A480AMQ5)
  a lipid X + a UDP-2-N,3-O-bis[(3R)-3-hydroxyacyl]-alpha-D-glucosamine = a lipid A disaccharide + UDP + H(+) [RHEA:67828]
